AGORA2 Prevotella oralis ATCC 33269: Fatty acid oxidation
Organism: Prevotella oralis ATCC 33269
3 reactions and 4 genes.
Reactions are grouped by the subsystem they have in other AGORA2 strains.

1. Acetyl Coenzyme A Carboxylase (ACCOAC), EC 6.4.1.2
   Acetyl-CoA + ATP + Bicarbonate -> ADP + proton + Malonyl-CoA + hydrogenphosphate  (cytoplasm)
   Genes: g.3533.peg.1068

2. Malonyl Coenzyme A-Acp Transacylase (MCOATA), EC 2.3.1.85
   acyl carrier protein + Malonyl-CoA <-> Coenzyme A + Malonyl-[acyl-carrier protein]  (cytoplasm)
   Genes: g.3533.peg.1797

3. Acetyl Coenzyme A Acp Transacylase (ACOATA), EC 2.3.1.38
   acyl carrier protein + Acetyl-CoA <-> Acetyl-ACP + Coenzyme A  (cytoplasm)
   Genes: g.3533.peg.24 and g.3533.peg.604

Genes: g.3533.peg.1068, g.3533.peg.24, g.3533.peg.604, g.3533.peg.1797